Regulon: LOC107410147 targets
Species: Ziziphus jujuba
Database: PlantRegMap
Product: transcription factor TCP7
Method: promoter motif matches that lie in conserved elements or pass the FunTFBS conservation filter

Targets with a functional binding site (FunTFBS) (136):
LOC107410492, LOC107425894, LOC107404500, LOC107430723, LOC107419797, LOC107424827, LOC107430764, LOC107407723, LOC107405598, LOC107424208, LOC107424581, LOC107406389, LOC107403993, LOC107410456, LOC107420746, LOC107423743, LOC107403741, LOC107411032, LOC107431717, LOC107420723, LOC107416839, LOC107425451, LOC107418072, LOC107425797, LOC107403710,
TRNAM-CAU, LOC107421804, LOC107423713, LOC107424798, LOC107422981, LOC107419322, LOC107422816, LOC107415411, LOC107423181, LOC107429004, LOC107404773, LOC107412697, LOC107421064, LOC107414543, LOC107424154, LOC107409753, LOC107421558, LOC107407353, LOC107423043, LOC107433371, LOC107435229, LOC107430695, LOC107430415, LOC107424472, LOC107405639,
LOC107423841, LOC107432255, LOC107412180, LOC107411362, LOC107431025, LOC107414091, LOC107424232, LOC107423712, LOC107430678, LOC107418263, LOC107432796, LOC107420810, LOC107432190, LOC107421607, LOC107422973, LOC107430563, LOC107424237, LOC107406408, LOC107426204, LOC107422510, LOC107425944, LOC107434086, LOC107428262, LOC107433857, LOC107406499,
LOC107427355, LOC107426297, LOC107424630, LOC107426850, LOC107420972, LOC107412467, LOC107427840, LOC107405712, LOC107433661, LOC107419047, LOC107425674, LOC107408013, LOC107406866, LOC107421028, LOC107407180, LOC107429767, LOC107433895, LOC107424911, LOC107422014, LOC107406622, LOC107413775, LOC107426069, LOC107412610, LOC107416005, LOC107435181,
LOC107421155, LOC107417282, LOC107427540, LOC107431943, LOC107417456, LOC107415929, LOC107430238, LOC107410404, LOC107426666, LOC107423162, LOC107416822, LOC107423833, LOC107432151, LOC107405599, LOC107416870, LOC107420498, LOC107425089, LOC107426740, LOC107405213, LOC107413813, LOC107435481, LOC107421172, LOC107403448, LOC107411765, LOC107435096,
LOC107403434, LOC107414764, LOC107435207, LOC107428741, LOC107435375, LOC107428848, LOC107406070, LOC107429436, LOC107410430, LOC107418306, LOC107432970

Targets with a motif in a conserved element (290):
LOC107403311, LOC107403364, LOC107403447, LOC107403466, LOC107403567, LOC107403578, LOC107403596, LOC107403792, LOC107403813, LOC107403853, LOC107403933, LOC107403983, LOC107404004, LOC107404052, LOC107404101, LOC107404161, LOC107404187, LOC107404304, LOC107404506, LOC107404514, LOC107404516, LOC107404534, LOC107404609, LOC107404717, LOC107405176,
LOC107405180, LOC107405250, LOC107405784, LOC107405894, LOC107406101, LOC107406159, LOC107406200, LOC107406295, LOC107406488, LOC107406513, LOC107406579, LOC107406617, LOC107406733, LOC107406825, LOC107406931, LOC107406932, LOC107407230, LOC107407231, LOC107407302, LOC107407303, LOC107407572, LOC107407617, LOC107407667, LOC107410227, LOC107410338,
LOC107410388, LOC107410557, LOC107410735, LOC107410871, LOC107410954, LOC107411013, LOC107411031, LOC107411061, LOC107411075, LOC107411088, LOC107411512, LOC107411913, LOC107411985, LOC107411989, LOC107412081, LOC107412774, LOC107413137, LOC107413166, LOC107413215, LOC107413346, LOC107413497, LOC107413542, LOC107413629, LOC107413708, LOC107413755,
LOC107413948, LOC107414040, LOC107414597, LOC107414598, LOC107414602, LOC107414739, LOC107415037, LOC107415068, LOC107415091, LOC107415239, LOC107415302, LOC107415321, LOC107415943, LOC107416269, LOC107416366, LOC107416521, LOC107416559, LOC107416863, LOC107417343, LOC107417809, LOC107417971, LOC107418104, LOC107418172, LOC107418252, LOC107418271,
LOC107418277, LOC107418278, LOC107418349, LOC107418459, LOC107418798, LOC107418840, LOC107418883, LOC107418970, LOC107419084, LOC107419280, LOC107419713, LOC107419839, LOC107419920, LOC107420009, LOC107420026, LOC107420091, LOC107420097, LOC107420166, LOC107420326, LOC107420419, LOC107420551, LOC107420606, LOC107420677, LOC107420710, LOC107420741,
LOC107420821, LOC107420861, LOC107420936, LOC107420965, LOC107421010, LOC107421098, LOC107421126, LOC107421128, LOC107421268, LOC107421417, LOC107421774, LOC107422027, LOC107422060, LOC107422360, LOC107422361, LOC107422376, LOC107422481, LOC107422845, LOC107422878, LOC107422879, LOC107423040, LOC107423141, LOC107423293, LOC107423373, LOC107423668,
LOC107423762, LOC107423767, LOC107423780, LOC107423930, LOC107423965, LOC107424137, LOC107424161, LOC107424288, LOC107424384, LOC107424404, LOC107424599, LOC107424648, LOC107424682, LOC107424684, LOC107424753, LOC107425169, LOC107425182, LOC107425397, LOC107425647, LOC107425673, LOC107425752, LOC107425911, LOC107425980, LOC107426075, LOC107426267,
LOC107426466, LOC107426659, LOC107426877, LOC107426991, LOC107427302, LOC107427314, LOC107427331, LOC107427407, LOC107427551, LOC107427743, LOC107427761, LOC107427795, LOC107427848, LOC107427865, LOC107427867, LOC107427873, LOC107427883, LOC107427995, LOC107428048, LOC107428058, LOC107428103, LOC107428294, LOC107428312, LOC107428384, LOC107428464,
LOC107428495, LOC107428570, LOC107428581, LOC107428584, LOC107428679, LOC107428691, LOC107428827, LOC107428844, LOC107428853, LOC107428893, LOC107428962, LOC107428978, LOC107429133, LOC107429135, LOC107429165, LOC107429189, LOC107429254, LOC107429283, LOC107429284, LOC107429315, LOC107429517, LOC107429701, LOC107429764, LOC107429835, LOC107429840,
LOC107429897, LOC107429923, LOC107429936, LOC107430058, LOC107430085, LOC107430306, LOC107430368, LOC107430753, LOC107430836, LOC107430873, LOC107431318, LOC107431464, LOC107431497, LOC107431523, LOC107431567, LOC107431777, LOC107431836, LOC107431919, LOC107432017, LOC107432088, LOC107432154, LOC107432197, LOC107432355, LOC107432429, LOC107432555,
LOC107432655, LOC107432751, LOC107432793, LOC107433133, LOC107433148, LOC107433196, LOC107433205, LOC107433232, LOC107433249, LOC107433479, LOC107433481, LOC107433600, LOC107433636, LOC107433771, LOC107433804, LOC107433854, LOC107433873, LOC107434223, LOC107434239, LOC107434250, LOC107434398, LOC107434447, LOC107434625, LOC107434645, LOC107434861,
LOC107434884, LOC107434904, LOC107434906, LOC107434922, LOC107434954, LOC107435072, LOC107435190, LOC107435591, LOC107435599, LOC107435717, LOC107435840, LOC107435861, TRNAD-GUC, TRNAE-CUC, TRNAP-AGG
